Organism: Mycolicibacterium neworleansense. Proteins placed by automatic annotation (unreviewed entries).

Sub-pathway: 5-aminolevulinate from L-glutamyl-tRNA(Glu)
Step 1 of 2: glutamyl-tRNA reductase (EC 1.2.1.70). Genes: hemA (BN2156_03171, A0A0H5S593)
  (S)-4-amino-5-oxopentanoate + tRNA(Glu) + NADP(+) = L-glutamyl-tRNA(Glu) + NADPH + H(+) [RHEA:12344]
Step 2 of 2: glutamate-1-semialdehyde 2,1-aminomutase (EC 5.4.3.8). Genes: hemL_1 (BN2156_03151, A0A0H5S577)
  (S)-4-amino-5-oxopentanoate = 5-aminolevulinate [RHEA:14265]

Sub-pathway: coproporphyrinogen-III from 5-aminolevulinate
Step 1 of 4: porphobilinogen synthase (EC 4.2.1.24). Genes: hemB (BN2156_03168, A0A0H5RR72)
  2 5-aminolevulinate = porphobilinogen + 2 H2O + H(+) [RHEA:24064]
Step 4 of 4: uroporphyrinogen decarboxylase (EC 4.1.1.37). Genes: hemG (BN2156_01702, A0A0H5RM77)
  uroporphyrinogen III + 4 H(+) = coproporphyrinogen III + 4 CO2 [RHEA:19865]

Pathway: protoporphyrin-IX biosynthesis (porphyrin-containing compound metabolism) in Mycolicibacterium neworleansense.
